One subsystem of EMBL GEMs Thermus aquaticus Y51MC23, a genome-scale metabolic model of Thermus aquaticus Y51MC23: 8 reactions and 4 genes.
The model file names no subsystems; reactions are grouped by the subsystem or pathway that their identifiers have in BiGG, VMH, KEGG or MetaCyc, so a group may be only a fragment of its pathway.

1. 3  nucleotidase  3  AMP, EC 3.1.3.6
   H2O + 3'-AMP → Adenosine + Phosphate  (cytosol)
   Genes: WP_040684477.1

2. 3  nucleotidase  3  UMP, EC 3.1.3.6
   H2O + 3'-UMP → Phosphate + Uridine  (cytosol)
   Genes: WP_040684477.1

3. 3  nucleotidase  3  cMP, EC 3.1.3.6
   H2O + 3'-cmp → Cytidine + Phosphate  (cytosol)
   Genes: WP_040684477.1

4. 3  nucleotidase  guanosine 3  phosphate, EC 3.1.3.6
   H2O + 3'-GMP → Guanosine + Phosphate  (cytosol)
   Genes: WP_040684477.1

5. Deoxycytidine kinase, EC 2.7.1.145, 2.7.1.213, 2.7.1.74
   ATP + Deoxycytidine → ADP + DCMP + H+  (cytosol)
   Genes: WP_003046065.1

6. Deoxyinosine kinase
   ATP + Deoxyinosine → ADP + DIMP  (cytosol)
   Genes: WP_003046062.1

7. NAD kinase  dTTP, EC 2.7.1.23
   DTTP + Nicotinamide adenine dinucleotide → DTDP + H+ + Nicotinamide adenine dinucleotide phosphate  (cytosol)

8. Phosphoribosylaminoimidazole synthetase, EC 6.3.3.1
   ATP + 2-(Formamido)-N1-(5-phospho-D-ribosyl)acetamidine → ADP + 5-amino-1-(5-phospho-D-ribosyl)imidazole + H+ + Phosphate  (cytosol)
   Genes: WP_003046840.1

Subsystem: Nucleotides and nucleic acids